Thiamine diphosphate biosynthesis in Corynebacterium durum F0235

Class: Cofactor biosynthesis. Proteins placed by automatic annotation (unreviewed entries).

Sub-pathway: 4-methyl-5-(2-phosphoethyl)-thiazole from 5-(2-hydroxyethyl)-4-methylthiazole
Step 1 of 1: hydroxyethylthiazole kinase (EC 2.7.1.50). Genes: thiM (HMPREF9997_01194, L1MHD5)
  5-(2-hydroxyethyl)-4-methylthiazole + ATP = 4-methyl-5-(2-phosphooxyethyl)-thiazole + ADP + H(+) [RHEA:24212]

Sub-pathway: thiamine phosphate from 4-amino-2-methyl-5-diphosphomethylpyrimidine and 4-methyl-5-(2-phosphoethyl)-thiazole
Step 1 of 1: thiamine phosphate synthase (EC 2.5.1.3); hydroxymethylpyrimidine kinase (EC 2.7.1.49); phosphooxymethylpyrimidine kinase (EC 2.7.4.7). Genes: thiE (HMPREF9997_01195, L1MID2)
  2-(2-carboxy-4-methylthiazol-5-yl)ethyl phosphate + 4-amino-2-methyl-5-(diphosphooxymethyl)pyrimidine + 2 H(+) = thiamine phosphate + CO2 + diphosphate [RHEA:47848]
  4-methyl-5-(2-phosphooxyethyl)-thiazole + 4-amino-2-methyl-5-(diphosphooxymethyl)pyrimidine + H(+) = thiamine phosphate + diphosphate [RHEA:22328]
  2-[(2R,5Z)-2-carboxy-4-methylthiazol-5(2H)-ylidene]ethyl phosphate + 4-amino-2-methyl-5-(diphosphooxymethyl)pyrimidine + 2 H(+) = thiamine phosphate + CO2 + diphosphate [RHEA:47844]
  4-amino-5-hydroxymethyl-2-methylpyrimidine + ATP = 4-amino-2-methyl-5-(phosphooxymethyl)pyrimidine + ADP + H(+) [RHEA:23096]
  4-amino-2-methyl-5-(phosphooxymethyl)pyrimidine + ATP = 4-amino-2-methyl-5-(diphosphooxymethyl)pyrimidine + ADP [RHEA:19893]

Sub-pathway: thiamine diphosphate from thiamine phosphate
Step 1 of 1: thiamine-phosphate kinase (EC 2.7.4.16). Genes: thiL (HMPREF9997_00338, L1MM59)
  thiamine phosphate + ATP = thiamine diphosphate + ADP [RHEA:15913]
